# EPHB4
Organism: Pan troglodytes

Ligands in cell-cell communication lists:
- EFNA4: listed by ConnectomeDB2025; inferred from the human pair; PMID 22568954
- EFNB1: listed by ConnectomeDB2025; inferred from the human pair; PMID 22568954, 28408722
- EFNB2: listed by ConnectomeDB2025; inferred from the human pair; PMID 12051776, 16357318, 22568954, 24348920, 7534404, 9718367
- EFNB3: listed by ConnectomeDB2025; inferred from the human pair; PMID 22568954, 8755474
- EPO: listed by ConnectomeDB2025; inferred from the human pair; PMID 26481148